IMP biosynthesis via de novo pathway in Paraburkholderia graminis C4D1M

Class: Purine metabolism. Proteins placed by automatic annotation (unreviewed entries).

Sub-pathway: IMP from 5-formamido-1-(5-phospho-D-ribosyl)imidazole-4-carboxamide
Step 1 of 1: IMP cyclohydrolase (EC 3.5.4.10); phosphoribosylaminoimidazolecarboxamide formyltransferase (EC 2.1.2.3). Genes: purH (BgramDRAFT_3351, B1G1Z5)
  IMP + H2O = 5-formamido-1-(5-phospho-D-ribosyl)imidazole-4-carboxamide [RHEA:18445]
  (6R)-10-formyltetrahydrofolate + 5-amino-1-(5-phospho-beta-D-ribosyl)imidazole-4-carboxamide = 5-formamido-1-(5-phospho-D-ribosyl)imidazole-4-carboxamide + (6S)-5,6,7,8-tetrahydrofolate [RHEA:22192]

Sub-pathway: N(1)-(5-phospho-D-ribosyl)glycinamide from 5-phospho-alpha-D-ribose 1-diphosphate
Step 1 of 2: amidophosphoribosyltransferase (EC 2.4.2.14). Genes: purF (BgramDRAFT_1049, B1FV27)
  5-phospho-beta-D-ribosylamine + L-glutamate + diphosphate = 5-phospho-alpha-D-ribose 1-diphosphate + L-glutamine + H2O [RHEA:14905]
Step 2 of 2: phosphoribosylamine--glycine ligase (EC 6.3.4.13). Genes: purD (BgramDRAFT_1692, B1FX26)
  5-phospho-beta-D-ribosylamine + glycine + ATP = N(1)-(5-phospho-beta-D-ribosyl)glycinamide + ADP + phosphate + H(+) [RHEA:17453]

Sub-pathway: N(2)-formyl-N(1)-(5-phospho-D-ribosyl)glycinamide from N(1)-(5-phospho-D-ribosyl)glycinamide (10-formyl THF route)
Step 1 of 1: phosphoribosylglycinamide formyltransferase 1 (EC 2.1.2.2). Genes: purN (BgramDRAFT_3541, B1G2F4)
  N(1)-(5-phospho-beta-D-ribosyl)glycinamide + (6R)-10-formyltetrahydrofolate = N(2)-formyl-N(1)-(5-phospho-beta-D-ribosyl)glycinamide + (6S)-5,6,7,8-tetrahydrofolate + H(+) [RHEA:15053]

Sub-pathway: N(2)-formyl-N(1)-(5-phospho-D-ribosyl)glycinamide from N(1)-(5-phospho-D-ribosyl)glycinamide (formate route)
Step 1 of 1: phosphoribosylglycinamide formyltransferase 2 (EC 6.3.1.21). Genes: purT (BgramDRAFT_1798, B1FXU7)
  N(1)-(5-phospho-beta-D-ribosyl)glycinamide + formate + ATP = N(2)-formyl-N(1)-(5-phospho-beta-D-ribosyl)glycinamide + ADP + phosphate + H(+) [RHEA:24829]

Sub-pathway: 5-amino-1-(5-phospho-D-ribosyl)imidazole from N(2)-formyl-N(1)-(5-phospho-D-ribosyl)glycinamide
Step 1 of 2: phosphoribosylformylglycinamidine synthase (EC 6.3.5.3). Genes: purL (BgramDRAFT_2394, B1FZ62)
  N(2)-formyl-N(1)-(5-phospho-beta-D-ribosyl)glycinamide + L-glutamine + ATP + H2O = 2-formamido-N(1)-(5-O-phospho-beta-D-ribosyl)acetamidine + L-glutamate + ADP + phosphate + H(+) [RHEA:17129]
Step 2 of 2: phosphoribosylformylglycinamidine cyclo-ligase (EC 6.3.3.1). Genes: purM (BgramDRAFT_1313, B1FWC7)
  2-formamido-N(1)-(5-O-phospho-beta-D-ribosyl)acetamidine + ATP = 5-amino-1-(5-phospho-beta-D-ribosyl)imidazole + ADP + phosphate + H(+) [RHEA:23032]

Sub-pathway: 5-amino-1-(5-phospho-D-ribosyl)imidazole-4-carboxylate from 5-amino-1-(5-phospho-D-ribosyl)imidazole (N5-CAIR route)
Step 1 of 2: 5-(carboxyamino)imidazole ribonucleotide synthase (EC 6.3.4.18). Genes: purK (BgramDRAFT_3416, B1G221)
  5-amino-1-(5-phospho-beta-D-ribosyl)imidazole + hydrogencarbonate + ATP = 5-carboxyamino-1-(5-phospho-D-ribosyl)imidazole + ADP + phosphate + 2 H(+) [RHEA:19317]
Step 2 of 2: 5-(carboxyamino)imidazole ribonucleotide mutase (EC 5.4.99.18). Genes: purE (BgramDRAFT_3415, B1G220)
  5-carboxyamino-1-(5-phospho-D-ribosyl)imidazole + H(+) = 5-amino-1-(5-phospho-D-ribosyl)imidazole-4-carboxylate [RHEA:13193]

Sub-pathway: 5-amino-1-(5-phospho-D-ribosyl)imidazole-4-carboxamide from 5-amino-1-(5-phospho-D-ribosyl)imidazole-4-carboxylate
Step 1 of 2: phosphoribosylaminoimidazolesuccinocarboxamide synthase (EC 6.3.2.6). Genes: purC (BgramDRAFT_3414, B1G219)
  5-amino-1-(5-phospho-D-ribosyl)imidazole-4-carboxylate + L-aspartate + ATP = (2S)-2-[5-amino-1-(5-phospho-beta-D-ribosyl)imidazole-4-carboxamido]succinate + ADP + phosphate + 2 H(+) [RHEA:22628]
Step 2 of 2: adenylosuccinate lyase (EC 4.3.2.2). Genes: BgramDRAFT_5346 (B1G7C7)
  N(6)-(1,2-dicarboxyethyl)-AMP = fumarate + AMP [RHEA:16853]
  (2S)-2-[5-amino-1-(5-phospho-beta-D-ribosyl)imidazole-4-carboxamido]succinate = 5-amino-1-(5-phospho-beta-D-ribosyl)imidazole-4-carboxamide + fumarate [RHEA:23920]

Sub-pathway: formate from 10-formyl-5,6,7,8-tetrahydrofolate
Step 1 of 1: formyltetrahydrofolate deformylase (EC 3.5.1.10). Genes: purU (BgramDRAFT_1457, B1FWV1), purU (BgramDRAFT_5593, B1G8C5)
  (6R)-10-formyltetrahydrofolate + H2O = (6S)-5,6,7,8-tetrahydrofolate + formate + H(+) [RHEA:19833]
